Endocytosis - Fusarium verticillioides
KEGG pathway fvr04144
Organism: Fusarium verticillioides (Eukaryotes > Fungi > Ascomycetes > Sordariomycetes)
Projected from a reference pathway through KEGG orthologs, so not all of it need apply to this organism.
Class: Cellular Processes > Transport and catabolism

Endocytosis is a mechanism for cells to remove ligands, nutrients, and plasma membrane (PM) proteins, and lipids from the cell surface, bringing them into the cell interior. Transmembrane proteins entering through clathrin-dependent endocytosis (CDE) have sequences in their cytoplasmic domains that bind to the APs (adaptor-related protein complexes) and enable their rapid removal from the PM. In addition to APs and clathrin, there are numerous accessory proteins including dynamin. Depending on the various proteins that enter the endosome membrane, these cargoes are sorted to distinct destinations. Some cargoes, such as nutrient receptors, are recycled back to the PM. Ubiquitylated membrane proteins, such as activated growth-factor receptors, are sorted into intraluminal vesicles and eventually end up in the lysosome lumen via multivesicular endosomes (MVEs). There are distinct mechanisms of clathrin-independent endocytosis (CIE) depending upon the cargo and the cell type.

[Interactions and regulation (reference wiring, genes placed by orthology)]
- FVEG_09154 [VPS45] binds FVEG_10411 [RBSN].
- FVEG_03222 [CHMP5] binds FVEG_11674 [VPS4].
- FVEG_11674 [VPS4] binds FVEG_03722 [VTA1].
- FVEG_10450 [CHMP7] binds FVEG_02814 [CHMP4A_B].
- FVEG_02814 [CHMP4A_B] binds FVEG_09799 [PDCD6IP].
- FVEG_13088 [CHMP1] binds the complex of FVEG_11674 [VPS4] + FVEG_03722 [VTA1] and FVEG_10299 [CHMP2A].
- FVEG_15007 [HGS] binds FVEG_14991 [STAM].

[Genes]
- FVEG_11160: ADP-ribosylation factor 6 [K07941]
- FVEG_11463: 1-phosphatidylinositol-4-phosphate 5-kinase [K00889; EC 2.7.1.68]
- FVEG_02633: phospholipase [K01115; EC 3.1.4.4]
- FVEG_06138: hypothetical protein [K01115; EC 3.1.4.4]
- FVEG_07265: hypothetical protein [K01115; EC 3.1.4.4]
- FVEG_06868: clathrin heavy chain [K04646]
- FVEG_00735: hypothetical protein [K11824]
- FVEG_15844: hypothetical protein [K11825]
- FVEG_07568: hypothetical protein [K11826]
- FVEG_06079: AP-2 complex subunit sigma [K11827]
- FVEG_02772: hypothetical protein [K12562]
- FVEG_00404: hypothetical protein [K12471]
- FVEG_02160: hypothetical protein [K12471]
- FVEG_04855: hypothetical protein [K12472]
- FVEG_06841: hypothetical protein [K19366]
- FVEG_02943: E3 ubiquitin-protein ligase hulA [K10591; EC 2.3.2.26]
- FVEG_09651: hypothetical protein [K03175; EC 2.3.2.27]
- FVEG_02009: wiskott-Aldrich syndrome protein [K23612]
- FVEG_11158: actin-like protein 2 [K17260]
- FVEG_11532: actin-like protein 3 [K18584]
- FVEG_01074: actin like protein 2/3 complex, subunit 1A/1B [K05757]
- FVEG_08121: actin like protein 2/3 complex, subunit 2 [K05758]
- FVEG_09692: tRNA (adenine-N(1)-)-methyltransferase non-catalytic subunit [K05756]
- FVEG_02524: actin-like protein 2/3 complex subunit 4 [K05755]
- FVEG_00737: actin like protein 2/3 complex, subunit 5 [K05754]
- FVEG_00688: heat shock protein SSB1 [K03283]
- FVEG_00720: hsp70-like protein [K03283]
- FVEG_02048: F-actin-capping protein subunit alpha [K10364]
- FVEG_01355: F-actin-capping protein subunit beta [K10365]
- FVEG_09632: hypothetical protein [K18467]
- FVEG_01280: hypothetical protein [K18466]
- FVEG_08939: hypothetical protein [K18468]
- FVEG_02539: hypothetical protein [K17918]
- FVEG_11671: ubiquitin thiolesterase [K11866; EC 3.4.19.12]
- FVEG_04809: Ras-like protein Rab7 [K07897; EC 3.6.5.2]
- FVEG_15007: hypothetical protein [K12182]
- FVEG_14991: signal transducing adaptor molecule [K04705]
- FVEG_09279: hypothetical protein [K12183]
- FVEG_00349: hypothetical protein [K12184]
- FVEG_10306: hypothetical protein [K12188]
- FVEG_06233: hypothetical protein [K12190]
- FVEG_14975: hypothetical protein [K12189]
- FVEG_11559: hypothetical protein [K12195]
- FVEG_02814: vacuolar-sorting protein SNF7 [K12194]
- FVEG_11506: hypothetical protein [K12193]
- FVEG_10299: hypothetical protein [K12191]
- FVEG_10450: hypothetical protein [K15053]
- FVEG_11674: vacuolar protein sorting-associated protein 4 [K12196]
- FVEG_03722: hypothetical protein [K12199]
- FVEG_13088: hypothetical protein [K12197]
- FVEG_03222: hypothetical protein [K12198]
- FVEG_06080: hypothetical protein [K19476]
- FVEG_09799: hypothetical protein [K12200]
- FVEG_07467: hypothetical protein [K17917]
- FVEG_09747: hypothetical protein [K04513]
- FVEG_11264: GTP-binding protein rhoA [K04513]
- FVEG_00504: GTP-binding protein ypt5 [K07888]
- FVEG_10411: hypothetical protein [K12481]
- FVEG_09154: hypothetical protein [K12479]
- FVEG_03644: sorting nexin-4 [K17919]
- FVEG_06175: GTP-binding protein ypt2 [K07901]
- FVEG_11336: Ras-like protein Rab-11A [K07904]
- FVEG_06073: kinesin heavy chain [K10396; EC 5.6.1.3]
- FVEG_07081: cell division control protein 42 [K04393]
- FVEG_04049: hypothetical protein [K12486]
- FVEG_08046: hypothetical protein [K12488]
- FVEG_04106: hypothetical protein [K12492]
- FVEG_06318: hypothetical protein [K12493]
- FVEG_10355: hypothetical protein [K18442]
- FVEG_10470: hypothetical protein [K18443]
- FVEG_01138: ADP-ribosylation factor [K07937]
- FVEG_12901: hypothetical protein [K07937]
